A pathway in Pan troglodytes.

Steps of the pathway (the order is not curated; it follows the arrows of the diagram):
1. IL2RG {P} leads to JAK3 {P}
2. JAK3 {P} leads to PTK2B {P} (IL-2 stimulation leads to a direct physical association of Pyk2 with JAK3 in COS7 cells.)
3. JAK3 {P} leads to JAK3 {P}
4. JAK3 {P} leads to JAK1 {P} + STAT5B {P} (Simulation of IL-2 receptor complex induces the phosphorylation and activation of JAK3 which phosphorylate JAK1 in U4A cells.)
5. JAK3 {P} leads to STAT5A {P}
6. JAK3 {P} leads to STAT3 {P} (Stimulation of IL-2 receptor complex induces the phosphorylation of STAT3 by JAK3 in 3T3 cells expressing IL-2 receptor subunits.)
7. JAK1 {P} leads to IL2RB {P} (Stimulation of IL-2 receptor complex induces the phosphorylation and activation of JAK1 which subsequently auguments the phosphorylation of IL-2RB at Tyr 364, Tyr 418 as well as Tyr 536 in COS-1 cells overexpressing JAK1.)
8. JAK1 {P} leads to SHC1 {P} (Stimulation of IL-2 receptor complex by IL-2 stimulation leads to association of Shc1 with IL-2 receptor beta chain via its PTB domain and subsequent tyrosine phosphorylation of Shc1 by JAK1 in 32D cells.)
9. JAK1 {P} leads to LCK
10. JAK1 {P} leads to PIK3R1 {P}
11. SHC1 {P} leads to GRB2 (IL-6 stimulates rapid phosphorylation of SHC1 at Tyr 427 and its interaction with SH2 domain of GRB2 in DeFew-IL-6R/gp130 cells.)
12. SHC1 {P} leads to CBL
13. GRB2 leads to GAB2 {P}
14. GRB2 leads to CBL (IL-2 stimulates the interaction of CBL with SH3 domain of GRB2 in Kit 225 cells.)
15. GRB2 leads to SOS1 (Stimulation of the IL-2 receptor complex induces the tyrosine phosphorylation of SHC1 and its association with GRB2-SOS1 complex in CTLL2 cells.)
16. GRB2 leads to PTPN11 (LOC104001066) {P} + CRKL
17. GAB2 {P} leads to PIK3R1 {P} (IL-2 stimulates the phosphorylation dependent interaction between GAB2, GRB2, SHP2 and p85 subunit of PI3k in NK3.3 and Kit225 cells.)
18. GAB2 {P} leads to PTPN11 (LOC104001066) {P}
19. GAB2 {P} leads to CRKL
20. PIK3R1 {P} leads to PTPN11 (LOC104001066) {P}
21. PIK3R1 {P} leads to AKT1 {P} (dashed line)
22. PTPN11 (LOC104001066) {P} leads to STAT5B {P} + STAT5A {P}
23. STAT5B {P} leads to STAT5A (Stimulation of IL-2 receptor complex with IL-2 induces heteromerization of STAT5A and STAT5B and thus leading to their translocation to the nucleus in COS-7 cells and peripherial blood lymphocytes.)
24. STAT5B {P} leads to NMI
25. STAT5A leads to STAT5A {P} [nucleus] (dashed line)
26. AKT1 {P} leads to FOXO3 (Stimulation of IL-2 receptor complex with IL-2 induces AKT dependent phosphorylation of FOXO3 leading to its rapid inactivation and thereby preventing FOXO3 nuclear translocation in CD4+ T cells.)
27. AKT1 {P} leads to MAPT (dashed line)
28. MAPT leads to RPS6KB1 (dashed line)
29. CBL leads to PIK3R1 {P} (IL-2 stimulates the interaction of phosphorylated CBL with SH2 domain of p85 subunit of PI3K in Kit 225 cells.)
30. CBL leads to CRKL
31. SOS1 leads to HRAS (SOS recruitment to the cytoplasmic side of the plasma membrane induces the GDP to GTP exchange and activation of RAS.)
32. HRAS leads to RAF1 {P} (Activated RAS binds to RAF1 and leads to the activation of RAF1.)
33. RAF1 {P} leads to MAP2K1 {P} (dashed line; Activation of RAF induces the phosphorylation and activation of MEKs)
34. LCK leads to IL2RB {P}
35. LCK leads to PIK3R1 {P} (Stimulation of Il-2 receptor complex leads to the interaction of LCK with P85 subunit of PI3K in HT2 cells. Subsequently, LCK also phosphorylates p85 subunit of PI3K.)
36. STAT3 {P} leads to STAT3 (Stimulation of IL-2 receptor complex with IL-2 induces homodimerization of STAT3 in T-lymphocytes and natural killer cells.)
37. STAT3 leads to STAT3 {P} [nucleus] (dashed line)
38. SOCS3 inhibits JAK1 {P}
39. FYN {P} leads to PIK3R1 {P}
40. vesicle -- Ligand
41. STAT1 {P} leads to STAT1 (Stimulation of IL-2 receptor complex with IL-2 induces homomerization of STAT1 in T-lymphocytes and natural killer cells.)
42. STAT1 leads to STAT3 + STAT1 {P} [nucleus] (Stimulation of IL-2 receptor complex with IL-2 induces the formation of STAT1 and STAT3 heterodimer in T-lymphocytes and natural killer cells.)
43. STAT1 leads to STAT1 {P} [nucleus] (dashed line)
44. RPS6KB2 leads to RPS6 (Stimulation of IL-2 receptor complex with IL-2 induces phosphorylation of 40S ribosomal subunit S6 by p70S6 kinase in Kit 225 cells.)
45. RPS6 leads to AKT dependent (dashed line)
46. MAP2K2 {P} leads to MAPK1 {P} (dashed line)
47. STAT5B [nucleus] -> CCND2 RNA [nucleus] (transcription/translation)
48. STAT5B [nucleus] -> IL2RA [nucleus] (transcription/translation)
49. MAPK3 {P} leads to Ras-MAPK cascade (dashed line)

Also drawn, without a connecting line: FOS RNA; JUN RNA; BCL2 RNA; MYC RNA

Gene products (42): STAT5B, STAT3, STAT1, MAPK1, AKT1, CBL, GAB2, MAP2K2, SHC1, FYN, IL2, CRKL, LCK, IL2RG, IL2RA, RPS6, CCND2, MYC, FOS, JUN, BCL2, MAPT, SOS1, RAF1, MAP2K1, IL2RB, CISH, FOXO3, GRB2, JAK3, MAPK3, PTK2B, LOC104001066, RPS6KB1, RPS6KB2, JAK1, STAT5A, SYK, NMI, SOCS3, PIK3R1, HRAS

Pathway name: IL2 signaling
Organism: Pan troglodytes. WikiPathways WP49.
This pathway was inferred from Homo sapiens pathway WP49.gpml (WP49_r141561) with a 98.0% conversion rate.
Classified as: Interleukin mediated signaling pathway; interleukin-2 signaling pathway

IL-2 is a multifunctional cytokine with pleiotropic effects on several cells of the immune system. IL-2 was originally discovered as a T cell growth factor, but it was also found to have actions related to B cell proliferation, and cytolytic activity of natural killer cells. IL-2 also activates lymphokine activated killer cells. In contrast to its proliferative effects, IL-2 also has potent activity in a process known as activation-induced cell death. More recently, IL-2 was shown to promote tolerance through its effects on regulatory T cell development. IL-2 clinically has anti-cancer effects as well as utility in supporting T cell numbers in HIV/AIDS. There are three classes of IL-2 receptors, binding IL-2 with low, intermediate, or high-affinity. The low affinity receptor (IL-2Rα alone) is not functional; signaling by IL-2 involves either the high affinity hetero-trimeric receptor containing IL-2Rα, IL-2Rβ and the common cytokine receptor gamma chain (originally named IL-2Rγ and now generally denoted as γc) or the intermediate affinity heterodimeric receptor composed of IL-2Rβ and γc. IL-2 stimulation induces the activation of the Janus family tyrosine kinases JAK1 and JAK3, which associate with IL-2Rβ and γc, respectively. These kinases in turn phosphorylate IL-2Rβ and induce tyrosine phosphorylation of STATs (signal transducers and activators of transcription) and various other downstream targets. The downstream signaling pathways activated by IL-2 also involves mitogen-activated protein kinase and phosphoinositide 3-kinase signaling modules, leading to both mitogenic and anti-apoptotic signals.
Please access this pathway at NetSlim database. NetPath is a collaborative project between PandeyLab at Johns Hopkins University (http://pandeylab.igm.jhmi.edu) and the Institute of Bioinformatics (http://www.ibioinformatics.org). If you use this pathway, please cite the NetPath website until the pathway is published.

Diagram labels: Legend; mRNA; Protein; Enzyme complex; Protein-protein interaction; Leads to through unknown mechanism; Protein - protein dissociation; Positive regulation of gene expression; Negative regulation of gene expression; Auto catalysis; Acetylation; Deacetylation; Phosphorylation; Dephosphorylation; Inhibition; Transport; Induced catalysis; Translocation; Cytoplasm; Nucleus; mediated gene expression; gene expression
References:
- Kandasamy K et al. (2010) NetPath: a public resource of curated signal transduction pathways. Genome Biol. PMID 20067622